Lipid metabolism > phytosterol biosynthesis > plant sterol pathway > sterol delta7 reductase
Lupinus albus, MapMan bin assignment (PLAZA 5.0)

Identifier: 5.5.1.6
Parent bin: Lipid metabolism > phytosterol biosynthesis > plant sterol pathway

Genes assigned to this bin (1):
- Lalb_Chr01g0011721
